One subsystem of EMBL GEMs Prevotella paludivivens DSM 17968 JCM 13650, a genome-scale metabolic model of Prevotella paludivivens DSM 17968 JCM 13650: 16 reactions and 23 genes.
The model file names no subsystems; reactions are grouped by the subsystem or pathway that their identifiers have in BiGG, VMH, KEGG or MetaCyc, so a group may be only a fragment of its pathway.

1. Enolase, EC 4.2.1.11
   D-Glycerate 2-phosphate <=> H2O + Phosphoenolpyruvate  (cytosol)
   Genes: WP_018462457.1

2. Pyruvate kinase, EC 2.7.1.40
   ADP + H+ + Phosphoenolpyruvate => ATP + Pyruvate  (cytosol)
   Genes: WP_018462280.1 or WP_018464185.1

3. Phosphoglycerate mutase, EC 5.4.2.12
   D-Glycerate 2-phosphate <=> 3-Phospho-D-glycerate  (cytosol)
   Genes: WP_018462695.1 or WP_018463022.1 or WP_018463534.1 or WP_018463557.1 or WP_018464236.1

4. Phosphoglycerate kinase, EC 2.7.2.3
   3-Phospho-D-glycerate + ATP <=> 3-Phospho-D-glyceroyl phosphate + ADP  (cytosol)
   Genes: WP_018464067.1

5. Glyceraldehyde-3-phosphate dehydrogenase, EC 1.2.1.59
   Glyceraldehyde 3-phosphate + NAD+ + Phosphate <=> 3-Phospho-D-glyceroyl phosphate + H+ + NADH  (cytosol)
   Genes: WP_018463749.1

6. Fructose-bisphosphate aldolase, EC 4.1.2.13
   D-Fructose 1,6-bisphosphate <=> Dihydroxyacetone phosphate + Glyceraldehyde 3-phosphate  (cytosol)
   Genes: WP_018463535.1 or WP_018464853.1

7. Triose-phosphate isomerase, EC 5.3.1.1
   Dihydroxyacetone phosphate <=> Glyceraldehyde 3-phosphate  (cytosol)
   Genes: WP_018463097.1 or WP_018464067.1

8. Fructose-bisphosphatase, EC 3.1.3.11
   D-Fructose 1,6-bisphosphate + H2O => D-Fructose 6-phosphate + Phosphate  (cytosol)
   Genes: WP_018464773.1

9. Phosphofructokinase, EC 2.7.1.11
   ATP + D-Fructose 6-phosphate => ADP + D-Fructose 1,6-bisphosphate + H+  (cytosol)
   Genes: WP_018463274.1

10. Phosphofructokinase (ppi-dependent, EC 2.7.1.90
   D-Fructose 6-phosphate + Diphosphate => D-Fructose 1,6-bisphosphate + H+ + Phosphate  (cytosol)
   Genes: WP_018464632.1

11. Glucose-6-phosphate isomerase, EC 5.3.1.9
   D-Glucose 6-phosphate <=> D-Fructose 6-phosphate  (cytosol)
   Genes: WP_018464539.1

12. Glucose-6-phosphate phosphatase, EC 3.1.3.9
   D-Glucose 6-phosphate + H2O => D-Glucose + Phosphate  (cytosol)
   Genes: WP_018462981.1 or WP_018464610.1

13. Hexokinase (D-glucose:ATP), EC 2.7.1.2
   ATP + D-Glucose => ADP + D-Glucose 6-phosphate + H+  (cytosol)
   Genes: WP_018463843.1

14. Glycogen phosphorylase
   Glycogen + Phosphate => D-Glucose 1-phosphate  (cytosol)
   Genes: WP_018463745.1 or WP_018464075.1

15. Glucose-1-phosphate adenylyltransferase, EC 2.7.7.27
   ATP + D-Glucose 1-phosphate + H+ => ADPglucose + Diphosphate  (cytosol)

16. Glycogen synthase (ADPGlc), EC 2.4.1.21
   ADPglucose => ADP + Glycogen + H+  (cytosol)
   Genes: WP_018462283.1

Subsystem: Glycolysis / Gluconeogenesis